Chlorella Ohadii GEM (fayazsoleymani/c_ohadii_GEM): diacylglycerol synthesis, chloroplast
Organism: Chlorella ohadii
6 reactions and 2 genes.
The model file names no subsystems; reactions are grouped by the subsystem or pathway that their identifiers have in BiGG, VMH, KEGG or MetaCyc, so a group may be only a fragment of its pathway.

1. phosphatic acid phosphatase (dRXN_PAP_h1_CHLOROPLAST)
   [GP1001] PA(16:0/16:0), prokaryotic + H2O -> [GL0201] DG(16:0/16:0), prokaryotic + phosphate  (chloroplast)
   Genes: KAI7842352.1 or KAI7843901.1

2. phosphatic acid phosphatase (dRXN_PAP_h2_CHLOROPLAST)
   [GP1001] PA(18:1(9Z)/16:0), prokaryotic + H2O -> [GL0201] DG(18:1(9Z)/16:0), prokaryotic + phosphate  (chloroplast)
   Genes: KAI7842352.1 or KAI7843901.1

3. phosphatic acid phosphatase_mitochondrion (dRXN_PAP_h1_MITOCHONDRION)
   H2O + [GP1001] PA(16:0/16:0), prokaryotic -> phosphate + [GL0201] DG(16:0/16:0), prokaryotic  (mitochondrion)
   Genes: KAI7843901.1

4. phosphatic acid phosphatase_mitochondrion (dRXN_PAP_h2_MITOCHONDRION)
   H2O + [GP1001] PA(18:1(9Z)/16:0), prokaryotic -> phosphate + [GL0201] DG(18:1(9Z)/16:0), prokaryotic  (mitochondrion)
   Genes: KAI7843901.1

5. phosphatic acid phosphatase (PAP_h1)
   [GP1001] PA(16:0/16:0), prokaryotic + H2O -> [GL0201] DG(16:0/16:0), prokaryotic + phosphate  (chloroplast)
   Genes: KAI7842352.1 or KAI7843901.1 Closed in the default model.

6. phosphatic acid phosphatase (arm_PAP_h2)
   [GP1001] PA(18:1(9Z)/16:0), prokaryotic + H2O -> pmet_PAP  (chloroplast)
   Genes: KAI7842352.1 or KAI7843901.1 Closed in the default model.